L-tryptophan biosynthesis in Hanseniaspora guilliermondii

Class: Amino-acid biosynthesis. Proteins placed by automatic annotation (unreviewed entries).

Sub-pathway: L-tryptophan from chorismate
Step 4 of 5: indole-3-glycerol-phosphate synthase (EC 4.1.1.48); anthranilate synthase (EC 4.1.3.27). Genes: HGUI_03053 (A0A1L0CPH8)
  1-(2-carboxyphenylamino)-1-deoxy-D-ribulose 5-phosphate + H(+) = (1S,2R)-1-C-(indol-3-yl)glycerol 3-phosphate + CO2 + H2O [RHEA:23476]
  chorismate + L-glutamine = anthranilate + pyruvate + L-glutamate + H(+) [RHEA:21732]
Step 5 of 5: tryptophan synthase (EC 4.2.1.20). Genes: HGUI_01344 (A0A1L0AYI0)
  (1S,2R)-1-C-(indol-3-yl)glycerol 3-phosphate + L-serine = D-glyceraldehyde 3-phosphate + L-tryptophan + H2O [RHEA:10532]

Not placed at a step:
Other members. Genes: HGUI_00536 (A0A1L0AW53), HGUI_01626 (A0A1L0AZ58)
